# Sulfur metabolism - Papilio xuthus (Asian swallowtail)
KEGG pathway pxu00920
Organism: Papilio xuthus (Asian swallowtail) (Eukaryotes > Animals > Insects > Lepidoptera)
Genes are placed on KEGG's reference pathway by orthology. The organism may not use every step.
Class: Metabolism > Energy metabolism

## Reactions
  Sulfate <=> Adenylyl sulfate. ATP + Sulfate <=> Diphosphate + Adenylyl sulfate (R00529, EC 2.7.7.4). Catalysed by 3'-phosphoadenosine 5'-phosphosulfate synthase: Papss (106125097).
  Adenylyl sulfate => 3'-Phosphoadenylyl sulfate. ATP + Adenylyl sulfate <=> ADP + 3'-Phosphoadenylyl sulfate (R00509, EC 2.7.1.25). Catalysed by 3'-phosphoadenosine 5'-phosphosulfate synthase: Papss.
  O-Acetyl-L-serine + Hydrogen sulfide => L-Cysteine. O-Acetyl-L-serine + Hydrogen sulfide <=> L-Cysteine + Acetate (R00897, EC 2.5.1.47). Catalysed by cysteine synthase: 106121374.
  3'-Phosphoadenylyl sulfate => Adenylyl sulfate. 3'-Phosphoadenylyl sulfate + H2O <=> Adenylyl sulfate + Orthophosphate (R00508, EC 3.1.3.7). Catalysed by 3'(2'), 5'-bisphosphate nucleotidase: 106119942; Golgi-resident PAP phosphatase: 106121312.
  Sulfite => Sulfate. Sulfite + Oxygen + H2O <=> Sulfate + Hydrogen peroxide (R00533, EC 1.8.3.1). Catalysed by sulfite oxidase: shop (106124839).
  S-Sulfanylglutathione => Sulfite. S-Sulfanylglutathione + Oxygen + H2O <=> Glutathione + Sulfite (R08678, EC 1.13.11.18). Catalysed by sulfur dioxygenase: 106114641.
  Methanethiol => Hydrogen sulfide. Methanethiol + Oxygen + H2O <=> Hydrogen sulfide + Formaldehyde + Hydrogen peroxide (R01851, EC 1.8.3.4). Catalysed by methanethiol oxidase: 106121395.
